Glutathione metabolism in Paraglaciecola mesophila

Class: Sulfur metabolism. Proteins placed by automatic annotation (unreviewed entries).

Member: glutathione gamma-glutamate hydrolase (EC 3.4.19.13); gamma-glutamyltransferase (EC 2.3.2.2). Genes: FX988_00152 (A0A857JGY3), FX988_03477 (A0A857JP07)
  an S-substituted glutathione + H2O = an S-substituted L-cysteinylglycine + L-glutamate [RHEA:59468]
  glutathione + H2O = L-cysteinylglycine + L-glutamate [RHEA:28807]
  an N-terminal (5-L-glutamyl)-[peptide] + an alpha-amino acid = 5-L-glutamyl amino acid + an N-terminal L-alpha-aminoacyl-[peptide] [RHEA:23904]
